Organism: Puniceicoccus CR14, genome GCF_033100135.1 (Verrucomicrobiota); 5 of 7 orthologous groups of one pathway present.

- PncA, Ureidoacrylate amidohydrolase (COG1335; EC 3.5.1.110): RZN69_RS18660 (WP_317832775.1, 211 aa)
  (1) (Z)-3-ureidoacrylate + H2O + H(+) = (Z)-3-aminoacrylate + NH4(+) + CO2. (2) (Z)-2-methylureidoacrylate + H2O + H(+) = (Z)-2-methylaminoacrylate + NH4(+) + CO2
- RidA, Enamine deaminase RidA (COG0251; EC 3.5.99.10): RZN69_RS09520 (WP_317835876.1, 153 aa)
  (1) 2-iminobutanoate + H2O = 2-oxobutanoate + NH4(+). (2) 2-iminopropanoate + H2O = pyruvate + NH4(+)
- NfnB, Malonic semialdehyde reductase (COG0778; EC 1.1.1.298): RZN69_RS03130 (WP_317834550.1, 206 aa), RZN69_RS04065 (WP_317834761.1, 202 aa)
  3-hydroxypropanoate + NADP(+) = 3-oxopropanoate + NADPH + H(+)
- YdfG, 3-hydroxy acid dehydrogenase (COG4221; 1.1.1.298;EC 1.1.1.381): RZN69_RS14595 (WP_317831883.1, 547 aa)
  3-hydroxypropanoate + NADP(+) = 3-oxopropanoate + NADPH + H(+); L-allo-threonine + NADP(+) = aminoacetone + CO2 + NADPH
- UraA, Xanthine/uracil permease (COG2233): RZN69_RS03430 (WP_317834610.1, 576 aa)
Not found in this genome: SsuD (COG2141), RutF (COG1853)

Pathway or system: Pyrimidine degradation.
